Organism: Nonomuraea muscovyensis. Proteins placed by automatic annotation (unreviewed entries).

Sub-pathway: (S)-dihydroorotate from bicarbonate
Step 1 of 3: carbamoyl-phosphate synthase (glutamine-hydrolyzing) (EC 6.3.5.5); glutaminase (EC 3.5.1.2). Genes: carA (FHU36_000559, A0A7X0BWD9)
  hydrogencarbonate + L-glutamine + 2 ATP + H2O = carbamoyl phosphate + L-glutamate + 2 ADP + phosphate + 2 H(+) [RHEA:18633]
  L-glutamine + H2O = L-glutamate + NH4(+) [RHEA:15889]
Step 1 of 3: carbamoyl-phosphate synthase (glutamine-hydrolyzing) (EC 6.3.5.5); carbamoyl-phosphate synthase (ammonia) (EC 6.3.4.16). Genes: carB (FHU36_000558, A0A7X0BW75)
  hydrogencarbonate + L-glutamine + 2 ATP + H2O = carbamoyl phosphate + L-glutamate + 2 ADP + phosphate + 2 H(+) [RHEA:18633]
  hydrogencarbonate + NH4(+) + 2 ATP = carbamoyl phosphate + 2 ADP + phosphate + 2 H(+) [RHEA:18029]
Step 2 of 3: aspartate carbamoyltransferase (EC 2.1.3.2). Genes: pyrB (FHU36_000561, A0A7X0BW80)
  carbamoyl phosphate + L-aspartate = N-carbamoyl-L-aspartate + phosphate + H(+) [RHEA:20013]
Step 3 of 3: dihydroorotase (EC 3.5.2.3). Genes: pyrC (FHU36_000560, A0A7X0BYY3)
  (S)-dihydroorotate + H2O = N-carbamoyl-L-aspartate + H(+) [RHEA:24296]

Sub-pathway: orotate from (S)-dihydroorotate (quinone route)
Step 1 of 1: dihydroorotate dehydrogenase (quinone) (EC 1.3.5.2). Genes: pyrD (FHU36_001967, A0A7X0BZI8)
  (S)-dihydroorotate + a quinone = orotate + a quinol [RHEA:30187]

Sub-pathway: UMP from orotate
Step 1 of 2: orotate phosphoribosyltransferase (EC 2.4.2.10). Genes: pyrE (FHU36_003023, A0A7X0C4E8)
  orotidine 5'-phosphate + diphosphate = orotate + 5-phospho-alpha-D-ribose 1-diphosphate [RHEA:10380]
Step 2 of 2: orotidine-5'-phosphate decarboxylase (EC 4.1.1.23). Genes: FHU36_005266 (A0A7X0C6V3), pyrF (FHU36_000554, A0A7X0EWQ9)
  orotidine 5'-phosphate + H(+) = UMP + CO2 [RHEA:11596]

Not placed at a step:
Member. Genes: pyrD (FHU36_000555, A0A7X0EWW8)
  (S)-dihydroorotate + A = orotate + AH2 [RHEA:18073]

Pathway: UMP biosynthesis via de novo pathway (pyrimidine metabolism) in Nonomuraea muscovyensis.
